DUMP biosynthesis in Qipengyuania algicida

Class: Pyrimidine metabolism. Proteins placed by automatic annotation (unreviewed entries).

Sub-pathway: dUMP from dCTP (dUTP route)
Step 1 of 2: dCTP deaminase (EC 3.5.4.13). Genes: dcd (GRI58_10845, A0A845AQY1)
  dCTP + H2O + H(+) = dUTP + NH4(+) [RHEA:22680]
Step 2 of 2: dUTP diphosphatase (EC 3.6.1.23). Genes: dut (GRI58_11855, A0A845AK36)
  dUTP + H2O = dUMP + diphosphate + H(+) [RHEA:10248]
